Folate biosynthesis - Rhinolophus ferrumequinum (greater horseshoe bat)
KEGG pathway rfq00790
Organism: Rhinolophus ferrumequinum (greater horseshoe bat) (Eukaryotes > Animals > Mammals > Chiroptera)
Projected from a reference pathway through KEGG orthologs, so not all of it need apply to this organism.
Class: Metabolism > Metabolism of cofactors and vitamins

[Tetrahydrobiopterin biosynthesis, GTP => BH4 (module M00842, complete in this genome)]
1. GTP => Formamidopyrimidine nucleoside triphosphate. GTP + H2O <=> Formamidopyrimidine nucleoside triphosphate (R00428, EC 3.5.4.16). Catalysed by GTP cyclohydrolase IA: GCH1 (117023488).
2. Formamidopyrimidine nucleoside triphosphate => 2,5-Diaminopyrimidine nucleoside triphosphate. Formamidopyrimidine nucleoside triphosphate + H2O <=> 2,5-Diaminopyrimidine nucleoside triphosphate + Formate (R05046, EC 3.5.4.16). Catalysed by GTP cyclohydrolase IA: GCH1.
3. 2,5-Diaminopyrimidine nucleoside triphosphate <=> 2,5-Diamino-6-(5'-triphosphoryl-3',4'-trihydroxy-2'-oxopentyl)-amino-4-oxopyrimidine (R05048, EC 3.5.4.16). Catalysed by GTP cyclohydrolase IA: GCH1.
4. 2,5-Diamino-6-(5'-triphosphoryl-3',4'-trihydroxy-2'-oxopentyl)-amino-4-oxopyrimidine => 7,8-Dihydroneopterin 3'-triphosphate. 7,8-Dihydroneopterin 3'-triphosphate + H2O <=> 2,5-Diamino-6-(5'-triphosphoryl-3',4'-trihydroxy-2'-oxopentyl)-amino-4-oxopyrimidine (R04639, EC 3.5.4.16). Catalysed by GTP cyclohydrolase IA: GCH1.
5. 7,8-Dihydroneopterin 3'-triphosphate => 6-Pyruvoyltetrahydropterin. 7,8-Dihydroneopterin 3'-triphosphate <=> 6-Pyruvoyltetrahydropterin + Triphosphate (R04286, EC 4.2.3.12). Catalysed by 6-pyruvoyltetrahydropterin/6-carboxytetrahydropterin synthase: PTS (117022578).
6. 6-Pyruvoyltetrahydropterin => Tetrahydrobiopterin. Tetrahydrobiopterin + 2 NADP+ <=> 6-Pyruvoyltetrahydropterin + 2 NADPH + 2 H+ (R08208, EC 1.1.1.153). Catalysed by sepiapterin reductase: SPR (117033244).

[Molybdenum cofactor biosynthesis, GTP => molybdenum cofactor (module M00880, complete in this genome)]
1. GTP => (8S)-3',8-Cyclo-7,8-dihydroguanosine 5'-triphosphate. GTP + S-Adenosyl-L-methionine + Reduced acceptor <=> (8S)-3',8-Cyclo-7,8-dihydroguanosine 5'-triphosphate + 5'-Deoxyadenosine + L-Methionine + Acceptor (R09394, EC 4.1.99.22). Catalysed by GTP 3',8-cyclase / cyclic pyranopterin monophosphate synthase: MOCS1 (117020155).
2. (8S)-3',8-Cyclo-7,8-dihydroguanosine 5'-triphosphate => Precursor Z. (8S)-3',8-Cyclo-7,8-dihydroguanosine 5'-triphosphate + H2O <=> Precursor Z + Diphosphate (R11372, EC 4.6.1.17). Catalysed by GTP 3',8-cyclase / cyclic pyranopterin monophosphate synthase: MOCS1.
3. Precursor Z => Molybdopterin. Precursor Z + 2 Thiocarboxy-[sulfur-carrier protein] <=> Molybdopterin + 2 Sulfur-carrier protein (R09395, EC 2.8.1.12). Catalysed by molybdopterin synthase catalytic subunit: MOCS2 (117025240).
4. Molybdopterin => Adenylated molybdopterin. ATP + Molybdopterin <=> Diphosphate + Adenylated molybdopterin (R09726, EC 2.7.7.75). Catalysed by gephyrin: GPHN (117023013).
5. Adenylated molybdopterin => Molybdoenzyme molybdenum cofactor. Adenylated molybdopterin + Molybdate <=> Molybdoenzyme molybdenum cofactor + AMP + H2O (R09735, EC 2.10.1.1). Catalysed by gephyrin: GPHN.

[Tetrahydrofolate biosynthesis, GTP => THF (module M00126, partly present)]
1. GTP => Formamidopyrimidine nucleoside triphosphate. Reaction R00428 (GCH1), as in step 1 of module M00842.
2. Formamidopyrimidine nucleoside triphosphate => 2,5-Diaminopyrimidine nucleoside triphosphate. Reaction R05046 (GCH1), as in step 2 of module M00842.
3. 2,5-Diaminopyrimidine nucleoside triphosphate => 2,5-Diamino-6-(5'-triphosphoryl-3',4'-trihydroxy-2'-oxopentyl)-amino-4-oxopyrimidine. Reaction R05048 (GCH1), as in step 3 of module M00842.
4. 2,5-Diamino-6-(5'-triphosphoryl-3',4'-trihydroxy-2'-oxopentyl)-amino-4-oxopyrimidine => 7,8-Dihydroneopterin 3'-triphosphate. Reaction R04639 (GCH1), as in step 4 of module M00842.
5. 7,8-Dihydroneopterin 3'-triphosphate => Dihydroneopterin phosphate. Reaction R04638. No gene is listed for this step.
6. Dihydroneopterin phosphate => 7,8-Dihydroneopterin. Reaction R04621. No gene is listed for this step.
- Alternative to steps 5-6: 7,8-Dihydroneopterin 3'-triphosphate => 7,8-Dihydroneopterin. 7,8-Dihydroneopterin 3'-triphosphate + 3 H2O <=> 7,8-Dihydroneopterin + 3 Orthophosphate (R04620, EC 3.1.3.1). Catalysed by alkaline phosphatase: ALPI (117025527), 117025529, ALPL (117027550).
7. 7,8-Dihydroneopterin => 6-(Hydroxymethyl)-7,8-dihydropterin. Reaction R03504. No gene is listed for this step.
8. 6-(Hydroxymethyl)-7,8-dihydropterin => 6-Hydroxymethyl-7,8-dihydropterin diphosphate. Reaction R03503. No gene is listed for this step.
9. From the product of step 7: 6-(Hydroxymethyl)-7,8-dihydropterin => Dihydropteroate. Reaction R03066. No gene is listed for this step.
10. From the product of step 8: 6-Hydroxymethyl-7,8-dihydropterin diphosphate => Dihydropteroate. Reaction R03067. No gene is listed for this step.
11. Dihydropteroate => Dihydrofolate. ATP + Dihydropteroate + L-Glutamate <=> ADP + Orthophosphate + Dihydrofolate (R02237, EC 6.3.2.17). Catalysed by folylpolyglutamate synthase: FPGS (117031803).
12. Dihydrofolate <=> Tetrahydrofolate. Tetrahydrofolate + NAD+ <=> Dihydrofolate + NADH + H+ (R00936, EC 1.5.1.3). Catalysed by dihydrofolate reductase: DHFR (117025044). Alternatively: Tetrahydrofolate + NADP+ <=> Dihydrofolate + NADPH + H+ (R00939, EC 1.5.1.3). Catalysed by dihydrofolate reductase: DHFR.

[Further reactions]
- 7,8-Dihydroneopterin 3'-triphosphate => 6-Carboxy-5,6,7,8-tetrahydropterin. 7,8-Dihydroneopterin 3'-triphosphate + H2O <=> 6-Carboxy-5,6,7,8-tetrahydropterin + Acetaldehyde + Triphosphate (R09959, EC 4.1.2.50). Catalysed by 6-pyruvoyltetrahydropterin/6-carboxytetrahydropterin synthase: PTS.
- Dihydrofolate <=> Folate. Dihydrofolate + NAD+ <=> Folate + NADH + H+ (R02235, EC 1.5.1.3). Catalysed by dihydrofolate reductase: DHFR.
- Folate => Tetrahydrofolate. Tetrahydrofolate + 2 NAD+ <=> Folate + 2 NADH + 2 H+ (R00937, EC 1.5.1.3). Catalysed by dihydrofolate reductase: DHFR.
- Tetrahydrofolate <=> THF-L-glutamate. ATP + Tetrahydrofolate + L-Glutamate <=> ADP + Orthophosphate + THF-L-glutamate (R00942, EC 6.3.2.17). Catalysed by folylpolyglutamate synthase: FPGS.
- Folate => Tetrahydrofolate. Tetrahydrofolate + 2 NADP+ <=> Folate + 2 NADPH + 2 H+ (R00940, EC 1.5.1.3). Catalysed by dihydrofolate reductase: DHFR.
- Dihydrofolate <=> Folate. Dihydrofolate + NADP+ <=> Folate + NADPH + H+ (R02236, EC 1.5.1.3). Catalysed by dihydrofolate reductase: DHFR.
- 6-Pyruvoyltetrahydropterin => 6-Lactoyl-5,6,7,8-tetrahydropterin. 6-Lactoyl-5,6,7,8-tetrahydropterin + NADP+ <=> 6-Pyruvoyltetrahydropterin + NADPH + H+ (R04285, EC 1.1.1.184, 1.1.1.21). Catalysed by aldehyde reductase: AKR1B1 (117018317); carbonyl reductase 1: 117033746.
- 6-Lactoyl-5,6,7,8-tetrahydropterin => Tetrahydrobiopterin. Tetrahydrobiopterin + NADP+ <=> 6-Lactoyl-5,6,7,8-tetrahydropterin + NADPH + H+ (R01813, EC 1.1.1.153). Catalysed by sepiapterin reductase: SPR.
- Tetrahydrobiopterin => 4a-Hydroxytetrahydrobiopterin. L-Phenylalanine + Tetrahydrobiopterin + Oxygen <=> L-Tyrosine + 4a-Hydroxytetrahydrobiopterin (R07211, EC 1.14.16.1). Catalysed by phenylalanine-4-hydroxylase: PAH (117029031).
- 4a-Hydroxytetrahydrobiopterin => Dihydrobiopterin. 4a-Hydroxytetrahydrobiopterin <=> Dihydrobiopterin + H2O (R04734, EC 4.2.1.96). Catalysed by 4a-hydroxytetrahydrobiopterin dehydratase: 117023370, PCBD1 (117035823).
- Dihydrobiopterin <=> Tetrahydrobiopterin. Dihydrobiopterin + NADH + H+ <=> Tetrahydrobiopterin + NAD+ (R01793, EC 1.5.1.34). Catalysed by dihydropteridine reductase: QDPR (117022397).
- Tetrahydrobiopterin => 4a-Hydroxytetrahydrobiopterin. L-Tyrosine + Tetrahydrobiopterin + Oxygen <=> 3,4-Dihydroxy-L-phenylalanine + 4a-Hydroxytetrahydrobiopterin (R07212, EC 1.14.16.2). Catalysed by tyrosine 3-monooxygenase: TH (117030018).
- Tetrahydrobiopterin => 4a-Hydroxytetrahydrobiopterin. L-Tryptophan + Tetrahydrobiopterin + Oxygen <=> 5-Hydroxy-L-tryptophan + 4a-Hydroxytetrahydrobiopterin (R07213, EC 1.14.16.4). Catalysed by tryptophan 5-monooxygenase: TPH2 (117028733), TPH1 (117030182).
- Dihydrobiopterin <=> Tetrahydrobiopterin. Dihydrobiopterin + NADPH + H+ <=> Tetrahydrobiopterin + NADP+ (R01794, EC 1.5.1.34). Catalysed by dihydropteridine reductase: QDPR.
- 7,8-Dihydrobiopterin => Tetrahydrobiopterin. Tetrahydrobiopterin + NADP+ <=> 7,8-Dihydrobiopterin + NADPH + H+ (R11765, EC 1.5.1.3). Catalysed by dihydrofolate reductase: DHFR.
- Sepiapterin => 7,8-Dihydrobiopterin. 7,8-Dihydrobiopterin + NADP+ <=> Sepiapterin + NADPH + H+ (R02975, EC 1.1.1.153, 1.1.1.184). Catalysed by sepiapterin reductase: SPR; carbonyl reductase 1: 117033746.
- 6-Pyruvoyltetrahydropterin => 6-(1'-Hydroxy-2'-oxopropyl)-tetrahydropterin. 6-(1'-Hydroxy-2'-oxopropyl)-tetrahydropterin + NADP+ <=> 6-Pyruvoyltetrahydropterin + NADPH + H+ (R11763, EC 1.1.1.153). Catalysed by sepiapterin reductase: SPR.
- 6-(1'-Hydroxy-2'-oxopropyl)-tetrahydropterin => Tetrahydrobiopterin. Tetrahydrobiopterin + NADP+ <=> 6-(1'-Hydroxy-2'-oxopropyl)-tetrahydropterin + NADPH + H+ (R11764, EC 1.1.1.21). Catalysed by aldehyde reductase: AKR1B1.
- Molybdoenzyme molybdenum cofactor => Thio-molybdenum cofactor. Molybdoenzyme molybdenum cofactor + L-Cysteine + Reduced acceptor + H+ <=> Thio-molybdenum cofactor + L-Alanine + H2O + Acceptor (R11583, EC 2.8.1.9). Catalysed by molybdenum cofactor sulfurtransferase: MOCOS (117011751).
- THF-polyglutamate <=> THF-polyglutamate. ATP + THF-polyglutamate(n) + L-Glutamate <=> ADP + Orthophosphate + THF-polyglutamate(n+1) (R04241, EC 6.3.2.17). Catalysed by folylpolyglutamate synthase: FPGS.
- THF-polyglutamate => Tetrahydrofolate. THF-polyglutamate + (n-1) H2O <=> Tetrahydrofolate + (n-1) L-Glutamate (R04242, EC 3.4.19.9). Catalysed by gamma-glutamyl hydrolase: GGH (117034021).

[Modules complete in this genome]
- Tetrahydrobiopterin biosynthesis, GTP => BH4 (M00842)
- Molybdenum cofactor biosynthesis, GTP => molybdenum cofactor (M00880)
